Organism: Ameiurus melas. Proteins placed by automatic annotation (unreviewed entries).

Other members. Genes: AMELA_G00207350 (A0A7J6A5E2), AMELA_G00138250 (A0A7J6AMM3), AMELA_G00063840 (A0A7J6B2E9), AMELA_G00030690 (A0A7J6B797), AMELA_G00030680 (A0A7J6B909), AMELA_G00030670 (A0A7J6BAU9)

Pathway: glycogen metabolism (glycan biosynthesis) in Ameiurus melas.
